L-phenylalanine biosynthesis in Enterococcus gallinarum

Class: Amino-acid biosynthesis. Proteins placed by automatic annotation (unreviewed entries).

Sub-pathway: phenylpyruvate from prephenate
Step 1 of 1: prephenate dehydratase (EC 4.2.1.51). Genes: pheA (NCTC12360_00702, A0A376GUP4)
  prephenate + H(+) = 3-phenylpyruvate + CO2 + H2O [RHEA:21648]
